L-lysine biosynthesis via DAP pathway in Cryobacterium lactosi

Class: Amino-acid biosynthesis. Proteins placed by automatic annotation (unreviewed entries).

Sub-pathway: (S)-tetrahydrodipicolinate from L-aspartate
Step 1 of 4: aspartate kinase (EC 2.7.2.4). Genes: E3T61_20505 (A0A4R9BIP4)
  L-aspartate + ATP = 4-phospho-L-aspartate + ADP [RHEA:23776]
Step 2 of 4: aspartate-semialdehyde dehydrogenase (EC 1.2.1.11). Genes: asd (E3T61_20500, A0A4V3IW81)
  L-aspartate 4-semialdehyde + phosphate + NADP(+) = 4-phospho-L-aspartate + NADPH + H(+) [RHEA:24284]
Step 3 of 4: 4-hydroxy-tetrahydrodipicolinate synthase (EC 4.3.3.7). Genes: dapA (E3T61_06005, A0A4R9BYS3)
  L-aspartate 4-semialdehyde + pyruvate = (2S,4S)-4-hydroxy-2,3,4,5-tetrahydrodipicolinate + H2O + H(+) [RHEA:34171]

Sub-pathway: LL-2,6-diaminopimelate from (S)-tetrahydrodipicolinate (succinylase route)
Step 1 of 3: 2,3,4,5-tetrahydropyridine-2,6-dicarboxylate N-succinyltransferase (EC 2.3.1.117). Genes: dapD (E3T61_11290, A0A4R9BTS4)
  (S)-2,3,4,5-tetrahydrodipicolinate + succinyl-CoA + H2O = (S)-2-succinylamino-6-oxoheptanedioate + CoA [RHEA:17325]

Sub-pathway: DL-2,6-diaminopimelate from LL-2,6-diaminopimelate
Step 1 of 1: diaminopimelate epimerase (EC 5.1.1.7). Genes: dapF (E3T61_05935, A0A4R9BZ00)
  (2S,6S)-2,6-diaminopimelate = meso-2,6-diaminopimelate [RHEA:15393]

Sub-pathway: L-lysine from DL-2,6-diaminopimelate
Step 1 of 1: diaminopimelate decarboxylase (EC 4.1.1.20). Genes: lysA (E3T61_16805, A0A4R9BL90)
  meso-2,6-diaminopimelate + H(+) = L-lysine + CO2 [RHEA:15101]
